# Secondary metabolism > terpenoids > carotenoid biosynthesis > xanthophylls > carotenoid hydroxylase activities > carotenoid hydroxylase

Organism: Arabidopsis thaliana
Source: MapMan bin assignment (MapMan store resource 532)

Genes assigned to this bin (1):
- CYP97B3 (cytochrome P450, family 97, subfamily B, polypeptide 3)

Identifier: 9.1.6.2.1.4
Parent bin: Secondary metabolism > terpenoids > carotenoid biosynthesis > xanthophylls > carotenoid hydroxylase activities
